LOC106340604 targets
Brassica oleracea, PlantRegMap

Product: transcription factor MYB28-like
Method: promoter motif matches that lie in conserved elements or pass the FunTFBS conservation filter

Targets with a functional binding site (FunTFBS) (162):
LOC106292357, LOC106292476, LOC106292574, LOC106292725, LOC106292742, LOC106292857, LOC106293038, LOC106293249, LOC106293279, LOC106293512, LOC106293753, LOC106294491, LOC106294763, LOC106294914, LOC106295089, LOC106296071, LOC106297038, LOC106297339, LOC106298022, LOC106298289, LOC106298482, LOC106298751, LOC106298906, LOC106299687, LOC106299814,
LOC106300149, LOC106300224, LOC106300348, LOC106300515, LOC106300560, LOC106300623, LOC106300652, LOC106300798, LOC106300850, LOC106301237, LOC106302258, LOC106302595, LOC106303264, LOC106303721, LOC106305216, LOC106305479, LOC106305860, LOC106306368, LOC106306985, LOC106307002, LOC106307999, LOC106308116, LOC106308180, LOC106308202, LOC106308499,
LOC106309240, LOC106309482, LOC106309580, LOC106309667, LOC106309669, LOC106309792, LOC106309854, LOC106311474, LOC106311884, LOC106311885, LOC106312576, LOC106312676, LOC106312702, LOC106312958, LOC106313066, LOC106313081, LOC106313494, LOC106313898, LOC106314046, LOC106314072, LOC106315501, LOC106315834, LOC106315850, LOC106316379, LOC106316454,
LOC106316523, LOC106316996, LOC106317647, LOC106317727, LOC106318217, LOC106318308, LOC106318431, LOC106319207, LOC106319213, LOC106319240, LOC106319318, LOC106319319, LOC106319487, LOC106319488, LOC106319588, LOC106319895, LOC106320292, LOC106320585, LOC106320768, LOC106320801, LOC106322794, LOC106323060, LOC106323479, LOC106323930, LOC106324336,
LOC106324430, LOC106324667, LOC106324739, LOC106324870, LOC106326731, LOC106326856, LOC106326869, LOC106326874, LOC106326916, LOC106327015, LOC106327054, LOC106327137, LOC106327257, LOC106327587, LOC106327723, LOC106327804, LOC106327869, LOC106327897, LOC106328466, LOC106328481, LOC106328645, LOC106328871, LOC106329150, LOC106329269, LOC106329459,
LOC106330159, LOC106331385, LOC106331568, LOC106331611, LOC106331736, LOC106332472, LOC106332610, LOC106332999, LOC106333133, LOC106334548, LOC106335409, LOC106335671, LOC106335811, LOC106335843, LOC106335889, LOC106335945, LOC106336410, LOC106337385, LOC106337484, LOC106337990, LOC106339300, LOC106339774, LOC106340637, LOC106340778, LOC106341068,
LOC106341563, LOC106341769, LOC106341770, LOC106341967, LOC106341973, LOC106342466, LOC106342519, LOC106342636, LOC106342910, LOC106343661, LOC106343727, LOC106343924

Targets with a motif in a conserved element (294):
LOC106308492, LOC106312559, LOC106302101, LOC106328818, LOC106333918, LOC106341721, LOC106298369, LOC106310939, LOC106316330, LOC106309660, LOC106311134, LOC106337594, LOC106322847, LOC106299376, LOC106316669, LOC106309331, LOC106338867, LOC106306171, LOC106328941, LOC106300446, LOC106333437, LOC106300591, LOC106313934, LOC106306047, LOC106308903,
LOC106313461, LOC106332304, LOC106313412, LOC106313958, LOC106296599, LOC106319580, LOC106309581, LOC106327816, LOC106307578, LOC106322622, LOC106318759, LOC106329738, LOC106300275, LOC106293877, LOC106313605, LOC106334629, LOC106340256, LOC106307663, LOC106310994, LOC106294009, LOC106332193, LOC106308447, LOC106329090, LOC106328978, LOC106303110,
LOC106325292, LOC106311873, LOC106304671, LOC106299251, LOC106323875, LOC106295073, LOC106335688, LOC106321166, LOC106332260, LOC106310576, LOC106327041, LOC106301517, LOC106308253, LOC106294130, LOC106334390, LOC106336070, LOC106324785, LOC106299790, LOC106305779, LOC106312283, LOC106335683, LOC106343624, LOC106339275, LOC106327240, LOC106299043,
LOC106327490, LOC106326693, LOC106304267, LOC106306474, LOC106311717, LOC106312782, LOC106342266, LOC106324174, LOC106343781, LOC106344441, LOC106327820, LOC106331511, LOC106313487, LOC106306064, LOC106323836, LOC106327176, LOC106343367, LOC106328784, LOC106294229, LOC106328789, LOC106340470, LOC106337124, LOC106336306, LOC106311709, LOC106304932,
LOC106309473, TRNAA-AGC, LOC106294816, LOC106329216, LOC106337236, LOC106305394, LOC106293509, LOC106317906, LOC106312708, LOC106335314, LOC106296122, LOC106343634, LOC106334626, LOC106311447, LOC106329247, LOC106313910, LOC106330217, LOC106293345, LOC106327509, LOC106331935, LOC106335172, LOC106296854, LOC106318918, LOC106303994, LOC106324347,
LOC106306979, LOC106315974, LOC106307862, LOC106314133, LOC106315935, LOC106322560, LOC106313573, LOC106328485, LOC106306347, LOC106293820, LOC106311994, LOC106312722, LOC106295456, LOC106320090, LOC106320158, LOC106340982, LOC106309134, LOC106327861, LOC106301884, LOC106339921, LOC106312783, LOC106324781, LOC106319032, LOC106305407, LOC106304909,
LOC106294228, LOC106324369, LOC106327379, LOC106301082, LOC106325674, LOC106316488, LOC106322902, LOC106336247, LOC106341861, LOC106315549, LOC106301386, LOC106301626, LOC106319666, LOC106322432, LOC106311724, LOC106327052, LOC106325778, LOC106313653, LOC106336647, LOC106322392, LOC106317054, LOC106300621, LOC106336444, LOC106313008, LOC106295182,
LOC106328126, LOC106310989, LOC106324831, LOC106341270, LOC106317829, LOC106294739, LOC106342023, LOC106328726, LOC106341501, LOC106318720, LOC106310352, LOC106336778, LOC106300510, LOC106316042, LOC106328177, LOC106309780, LOC106320216, LOC106317425, LOC106327960, LOC106297702, LOC106300227, LOC106336518, LOC106320588, LOC106332986, LOC106293070,
LOC106326064, LOC106302435, LOC106302564, LOC106337350, LOC106329556, LOC106299046, LOC106295142, LOC106337174, LOC106317510, LOC106304296, LOC106331491, LOC106336441, LOC106335884, LOC106329220, LOC106307739, LOC106332070, LOC106307025, LOC106306968, LOC106336666, LOC106339466, LOC106296069, LOC106312719, LOC106341951, LOC106311906, LOC106327537,
LOC106335259, LOC106325644, LOC106335702, LOC106339757, LOC106309597, LOC106335719, LOC106307794, LOC106327494, LOC106306155, LOC106331387, LOC106336865, LOC106331987, LOC106334187, LOC106311205, LOC106316505, LOC106342093, LOC106316812, LOC106316015, LOC106323112, LOC106306596, LOC106318284, LOC106343633, LOC106312990, LOC106323936, LOC106313434,
LOC106313184, LOC106313529, LOC106307847, LOC106336218, LOC106324903, LOC106339575, LOC106323236, LOC106343459, LOC106334476, LOC106303662, LOC106294234, LOC106318781, LOC106306856, LOC106305505, LOC106313446, LOC106305866, TRNAY-GUA, LOC106326854, LOC106342103, LOC106336686, LOC106302708, LOC106299445, LOC106332045, LOC106317995, LOC106300730,
LOC106309825, LOC106329576, LOC106335522, LOC106338683, LOC106306065, LOC106344057, LOC106340238, LOC106303272, LOC106318309, LOC106319315, LOC106312476, LOC106344837, LOC106314995, LOC106332294, LOC106295733, LOC106296234, LOC106313108, LOC106300359, LOC106324380
